One subsystem of 1870995.7 (emmamglass/ProbioticsAndWomensHealth), a genome-scale metabolic model of Actinotignum timonense: 17 reactions and 22 genes.
The model file names no subsystems; reactions are grouped by the subsystem or pathway that their identifiers have in BiGG, VMH, KEGG or MetaCyc, so a group may be only a fragment of its pathway.
Gene identifiers with a prefix, such as gob:Gobs_3384, appear to be sequence matches in KEGG and can belong to other species.

reaction | equation | compartment | EC | gene rule | PMID
L-Fuculose-1-Phosphate Lactaldehyde-Lyase | L-Fuculose1-phosphate ⇌ Glycerone-phosphate + L-Lactaldehyde | cytosol | 4.1.2.17 | gob:Gobs_3384 | -
L-Rhamnulose-1-phosphate lactaldehyde-lyase | L-Rhamnulose 1-phosphate ⇌ Glycerone-phosphate + L-Lactaldehyde | cytosol | 4.1.2.19 | asg:FB03_06685 | -
D-Fructose 1-phosphate D-glyceraldehyde-3-phosphate-lyase | D-fructose-1-phosphate ⇌ Glycerone-phosphate + D-Glyceraldehyde | cytosol | 4.1.2.13 | asg:FB03_05900 | -
ATP:D-glyceraldehyde 3-phosphotransferase | D-Glyceraldehyde + ATP ⇌ ADP + H+ + Glyceraldehyde3-phosphate | cytosol | 2.7.1.28 | bfa:Bfae_29810 | -
rxn01619 | 2-Dehydro-3-deoxy-L-rhamnonate ⇌ Pyruvate + L-Lactaldehyde | cytosol | 4.1.2.-, 4.1.2.53 | asg:FB03_05450 | -
alpha-D-Glucose aldose-ketose-isomerase | ALPHA-D-GLUCOSE ⇌ D-Fructose | cytosol | 5.3.1.5 | asg:FB03_05615 | -
beta-D-Fructan fructohydrolase | Levan + H2O ⇌ D-Fructose | cytosol | 3.2.1.80 | marf:CJ739_2575 | -
ATP:D-fructose 6-phosphotransferase | ATP + D-Fructose ⇌ ADP + H+ + 6-O-phosphonato-beta-D-fructofuranose | cytosol | 2.7.1.1, 2.7.1.4 | asg:FB03_04480 or asg:FB03_00725 or asg:FB03_08705 | -
D-mannose-6-phosphate aldose-ketose-isomerase | D-mannose-6-phosphate ⇌ 6-O-phosphonato-beta-D-fructofuranose | cytosol | 5.3.1.8 | asg:FB03_04875 | -
Diphosphate:Beta-D-Fructose-6-Phosphate 1-Phosphotransferase | PPi + 6-O-phosphonato-beta-D-fructofuranose ⇌ Phosphate + H+ + 1,6-di-O-phosphonato-beta-D-fructofuranose | cytosol | 2.7.1.90 | asg:FB03_01360 or asg:FB03_06760 | -
Mannose-1-Phosphate Guanylyltransferase | D-Mannose1-phosphate + GTP → GDP-mannose + PPi | cytosol | 2.7.7.13 | ful:C4N20_04100 or asg:FB03_03305 | -
L-Rhamnose ketol-isomerase | alpha-L-Rhamnose ⇌ L-Rhamnulose | cytosol | 5.3.1.14 | asg:FB03_06695 | -
ATP:L-rhamnulose 1-phosphotransferase | L-Rhamnulose + ATP ⇌ L-Rhamnulose 1-phosphate + ADP + H+ | cytosol | 2.7.1.5 | asg:FB03_06690 | -
D-Allose-6-Phosphate Aldose-Ketose-Isomerase | D-Allose 6-phosphate ⇌ Allulose 6-phosphate | cytosol | 5.3.1.- | asg:FB03_00270 or fsl:EJO69_06850 | -
L-Rhamnonate hydro-lyase | L-Rhamnonate → H2O + 2-Dehydro-3-deoxy-L-rhamnonate | cytosol | 4.2.1.90 | asg:FB03_05440 | -
L-Fuconate hydro-lyase | L-Fuconate → 2-Dehydro-3-deoxy-L-fuconate + H2O | cytosol | 4.2.1.68 | gvg:HMPREF0421_20695 | -
D-Mannose 6-phosphate 1,6-phosphomutase | D-Mannose1-phosphate ⇌ D-mannose-6-phosphate | cytosol | 5.4.2.8 | actt:DDD63_05395 | -

Subsystem: Fructose and mannose metabolism